A KEGG organism pathway
Organism: Perognathus longimembris pacificus (Pacific pocket mouse) (Eukaryotes > Animals > Mammals > Rodents)
Derived from the reference map by orthology, which does not show that the pathway is active here.

Interactions and regulation (reference wiring, genes placed by orthology):
* Corticosterone indirectly induces expression of Pnpla2.
* Pnpla2 binds Abhd5.
* Tshb/Cga activates Tshr.
* Tshr activates 125352423 [GNAS]/125353923 [GNAS].
* 125352423 [GNAS]/125353923 [GNAS] activates Adcy1 group (Adcy1, Adcy2, Adcy3, Adcy4, Adcy5, Adcy6, Adcy7, Adcy8, Adcy9, 125345042 [ADCY4]).
* Adcy1 group activates 3',5'-Cyclic AMP.
* 3',5'-Cyclic AMP activates Prkaca/Prkacb.
* Prkaca/Prkacb activates Plin1 and Lipe by phosphorylation.
* L-Adrenaline activates Adrb1/Adrb2/Adrb3.
* Adrb1/Adrb2/Adrb3 activates 125352423 [GNAS]/125353923 [GNAS].
* L-Noradrenaline activates Adrb1/Adrb2/Adrb3.
* Cidec binds Plin1.
* Fabp9/Fabp4 binds Fatty acid.
* Nppa activates Npr1.
* Npr1 activates 3',5'-Cyclic GMP.
* 3',5'-Cyclic GMP activates Prkg1/Prkg2.
* Prkg1/Prkg2 activates Plin1 and Lipe by phosphorylation.
* Insr activates Irs1 group (Irs1, Irs2, Irs4, 125367642 [IRS3]).
* Insr indirectly activates 125362128 [PLA2G16].
* Insr indirectly represses expression of Pnpla2.
* 125362128 [PLA2G16] activates Arachidonate.
* Irs1 group activates Pik3cb group (Pik3cb, Pik3ca, Pik3cd, Pik3r2, Pik3r3, Pik3r1).
* Pik3cb group indirectly activates Akt2 group (Akt2, Akt3, Akt1, 125363440 [AKT]).
* Akt2 group activates Pde3b.
* Adenosine activates Adora1.
* Adora1 activates Gnai2/Gnai1/Gnai3.
* Gnai2/Gnai1/Gnai3 inhibits Adcy1 group.
* Prostaglandin E2 activates Ptger3.
* Ptger3 activates Gnai2/Gnai1/Gnai3.
* Npy activates Npy1r.
* Npy1r activates Gnai2/Gnai1/Gnai3.

Genes:
* Ptgs1 (125348303): prostaglandin G/H synthase 1 [K00509; EC 1.14.99.1]
* Pik3cb (125342393): phosphatidylinositol 4,5-bisphosphate 3-kinase catalytic subunit beta isoform [K00922; EC 2.7.1.153]
* Pik3ca (125351954): phosphatidylinositol 4,5-bisphosphate 3-kinase catalytic subunit alpha isoform [K00922; EC 2.7.1.153]
* Pik3cd (125354550): LOW QUALITY PROTEIN: phosphatidylinositol 4,5-bisphosphate 3-kinase catalytic subunit delta isoform [K00922; EC 2.7.1.153]
* Mgll (125358865): acylglycerol lipase [K01054; EC 3.1.1.23]
* Pik3r2 (125348916): phosphatidylinositol 3-kinase regulatory subunit beta [K02649]
* Pik3r3 (125355095): phosphatidylinositol 3-kinase regulatory subunit gamma [K02649]
* Pik3r1 (125367817): phosphatidylinositol 3-kinase regulatory subunit alpha isoform X1 [K02649]
* Adrb1 (125342658): beta-1 adrenergic receptor [K04141]
* Adrb2 (125340074): beta-2 adrenergic receptor [K04142]
* Adrb3 (125339391): beta-3 adrenergic receptor [K04143]
* Npy1r (125339591): neuropeptide Y receptor type 1 isoform X1 [K04204]
* Tshr (125363332): thyrotropin receptor [K04249]
* Ptger3 (125355299): prostaglandin E2 receptor EP3 subtype [K04260]
* Adora1 (125359648): adenosine receptor A1 [K04265]
* Prkaca (125348811): cAMP-dependent protein kinase catalytic subunit alpha [K04345; EC 2.7.11.11]
* Prkacb (125355340): LOW QUALITY PROTEIN: cAMP-dependent protein kinase catalytic subunit beta [K04345; EC 2.7.11.11]
* Akt2 (125338979): RAC-beta serine/threonine-protein kinase [K04456; EC 2.7.11.1]
* Akt3 (125359645): RAC-gamma serine/threonine-protein kinase isoform X1 [K04456; EC 2.7.11.1]
* 125363440: RAC serine/threonine-protein kinase [K04456; EC 2.7.11.1]
* Akt1 (125363452): RAC-alpha serine/threonine-protein kinase [K04456; EC 2.7.11.1]
* Insr (125348697): insulin receptor isoform X1 [K04527; EC 2.7.10.1]
* Gnai2 (125342659): guanine nucleotide-binding protein G(i) subunit alpha-2 [K04630]
* Gnai1 (125346949): guanine nucleotide-binding protein G(i) subunit alpha-1 [K04630]
* Gnai3 (125363844): guanine nucleotide-binding protein G(i) subunit alpha-3 [K04630]
* 125352423: neuroendocrine secretory protein 55-like [K04632]
* 125353923: guanine nucleotide-binding protein G(s) subunit alpha isoforms XLas isoform X1 [K04632]
* Npy (125345789): neuropeptide Y [K05232]
* Tshb (125355732): thyrotropin subunit beta [K05251]
* Irs2 (125348108): insulin receptor substrate 2 [K07187]
* Lipe (125368426): hormone-sensitive lipase [K07188; EC 3.1.1.79]
* Prkg1 (125346325): cGMP-dependent protein kinase 1 [K07376; EC 2.7.11.12]
* Adcy1 (125345732): adenylate cyclase type 1 [K08041; EC 4.6.1.1]
* Adcy2 (125367715): adenylate cyclase type 2 [K08042; EC 4.6.1.1]
* Adcy3 (125356676): adenylate cyclase type 3 isoform X1 [K08043; EC 4.6.1.1]
* 125345042: adenylate cyclase 4 [K08044; EC 4.6.1.1]
* Adcy4 (125363469): LOW QUALITY PROTEIN: adenylate cyclase type 4 [K08044; EC 4.6.1.1]
* Adcy5 (125351778): adenylate cyclase type 5 [K08045; EC 4.6.1.1]
* Adcy6 (125365347): adenylate cyclase type 6 isoform X1 [K08046; EC 4.6.1.1]
* Adcy7 (125358478): adenylate cyclase type 7 isoform X1 [K08047; EC 4.6.1.1]
* Adcy8 (125360503): adenylate cyclase type 8 isoform X1 [K08048; EC 4.6.1.1]
* Adcy9 (125340976): adenylate cyclase type 9 isoform X1 [K08049; EC 4.6.1.1]
* Cga (125357664): glycoprotein hormones alpha chain [K08522]
* Fabp9 (125360692): fatty acid-binding protein 4, adipocyte [K08753]
* Fabp4 (125360693): fatty acid-binding protein 4, adipocyte [K08753]
* Plin1 (125368393): perilipin-1 [K08768]
* Aqp7 (125363860): aquaporin-7 [K08771]
* Ptgs2 (125359010): prostaglandin G/H synthase 2 [K11987; EC 1.14.99.1]
* Npr1 (125359443): atrial natriuretic peptide receptor 1 [K12323; EC 4.6.1.2]
* Nppa (125355618): natriuretic peptide A [K12334]
* Pde3b (125361177): cGMP-inhibited 3',5'-cyclic phosphodiesterase B [K13296; EC 3.1.4.17]
* Abhd5 (125342455): abhydrolase domain-containing protein 5 [K13699; EC 2.3.1.51]
* Irs1 (125350245): insulin receptor substrate 1 [K16172]
* Pnpla2 (125361806): patatin-like phospholipase domain-containing protein 2 [K16816; EC 3.1.1.3]
* 125362128: HRAS-like suppressor 3 [K16817; EC 3.1.1.32, 3.1.1.4]
* 125367642: insulin receptor substrate 3 [K17445]
* Irs4 (125344181): insulin receptor substrate 4 [K17446]
* Prkg2 (125364578): cGMP-dependent protein kinase 2 [K19477; EC 2.7.11.12]
* Cidec (125358794): cell death activator CIDE-C [K25878]

This pathway is Regulation of lipolysis in adipocytes - Perognathus longimembris pacificus (Pacific pocket mouse).
KEGG pathway plop04923
Class: Organismal Systems > Endocrine system

Lipolysis in adipocytes, the hydrolysis of triacylglycerol (TAG) to release fatty acids (FAs) and glycerol for use by other organs as energy substrates, is a unique function of white adipose tissue. Lipolysis is under tight hormonal control. During fasting, catecholamines, by binding to Gs-coupled-adrenergic receptors (-AR), activate adenylate cyclase (AC) to increase cAMP and activate protein kinase A (PKA). PKA phosphorylates target protein such as hormone-sensitive lipase (HSL) and perilipin 1 (PLIN). PLIN phosphorylation is a key event in the sequential activation of TAG hydrolysis involving adipose triglyceride lipase (ATGL), HSL, and monoglyceride lipase (MGL). During the fed state, insulin, through activation of phosphodiesterase-3B (PDE-3B), inhibits catecholamine-induced lipolysis via the degradation of cAMP.
